XMP biosynthesis via de novo pathway in Micromonospora craniellae

Class: Purine metabolism. Proteins placed by automatic annotation (unreviewed entries).

Sub-pathway: XMP from IMP
Step 1 of 1: IMP dehydrogenase (EC 1.1.1.205). Genes: guaB (D0Q02_01770, A0A372G5C5)
  IMP + NAD(+) + H2O = XMP + NADH + H(+) [RHEA:11708]
